L-histidine degradation into L-glutamate in Mesorhizobium metallidurans STM 2683

Class: Amino-acid degradation. Proteins placed by automatic annotation (unreviewed entries).

Sub-pathway: N-formimidoyl-L-glutamate from L-histidine
Step 1 of 3: histidine ammonia-lyase (EC 4.3.1.3). Genes: hutH (MESS2_300044, M5F3B9)
  L-histidine = trans-urocanate + NH4(+) [RHEA:21232]
Step 2 of 3: urocanate hydratase (EC 4.2.1.49). Genes: hutU (MESS2_300046, M5EQE9)
  4-imidazolone-5-propanoate = trans-urocanate + H2O [RHEA:13101]
Step 3 of 3: imidazolonepropionase (EC 3.5.2.7). Genes: hutI (MESS2_300043, M5EQE6)
  4-imidazolone-5-propanoate + H2O = N-formimidoyl-L-glutamate [RHEA:23660]
